One subsystem of 2592067.3 (emmamglass/ProbioticsAndWomensHealth), a genome-scale metabolic model of Tsukamurella asaccharolytica: 24 reactions and 31 genes.
The model file names no subsystems; reactions are grouped by the subsystem or pathway that their identifiers have in BiGG, VMH, KEGG or MetaCyc, so a group may be only a fragment of its pathway.
The model names genes by KEGG entries, such as tsm:ASU32_18325. These are probably homologs, not this organism's own genes.

- L-Homoserine + Succinyl-CoA → O-Succinyl-L-homoserine + CoA in the cytosol. Homoserine O-Succinyltransferase (EC 2.3.1.46), encoded by tsm:ASU32_18325 or tsm:ASU32_08000.
- H2O + O-Succinyl-L-homoserine → NH3 + Succinate + H+ + 2-Oxobutyrate in the cytosol. METBALT-RXN (EC 2.5.1.48, 4.3.1.-), encoded by tsm:ASU32_05750.
- L-Cysteine + O-Succinyl-L-homoserine → Succinate + H+ + (2R)-2-azaniumyl-4-{[(2R)-2-azaniumyl-2-carboxylatoethyl]sulfanyl}butanoate in the cytosol. O-Succinylhomoserine (Thiol)-Lyase (EC 2.5.1.48, 4.2.99.9), encoded by tsm:ASU32_05750.
- Acetyl-CoA + L-Homoserine → O-Acetyl-L-homoserine + CoA in the cytosol. Acetyl-CoA:L-homoserine O-acetyltransferase (EC 2.3.1.31), encoded by tsm:ASU32_18325 or tsm:ASU32_08000.
- H2S + O-Acetyl-L-homoserine → Acetate + Homocysteine in the cytosol. O-Acetyl-L-Homoserine:Hydrogen Sulfide S-(3-Amino-3-Carboxypropyl)Transferase (EC 2.5.1.49, 4.2.99.10), encoded by tsm:ASU32_19650.
- H2S2O3 + O-Acetyl-L-serine ⇌ S-sulfocysteine + Acetate + H+ in the cytosol. O3-Acetyl-L-serine acetate-lyase (adding hydrogen sulfide) (EC 2.5.1.47, 2.5.1.48), encoded by bct:GEM_2465.
- 5-Methyltetrahydrofolate + Homocysteine ⇌ L-Methionine + Tetrahydrofolate in the cytosol. 5-Methyltetrahydrofolate:L-homocysteine S-methyltransferase (EC 2.1.1.13), encoded by daa:AKL17_2636 or tsm:ASU32_11695.
- H2O + L-Methionine + trdox ⇌ L-Methionine S-oxide + trdrd in the cytosol. L-methionine:oxidized-thioredoxin S-oxidoreductase (EC 1.8.4.13, 1.8.4.14), encoded by tsm:ASU32_01580.
- H2O + ATP + L-Methionine → Phosphate + PPi + S-Adenosyl-L-methionine + H+ in the cytosol. Methionine Adenosyltransferase (EC 2.5.1.6), encoded by tsm:ASU32_14245.
- DNA cytosine + S-Adenosyl-L-methionine ⇌ DNA 5-methylcytosine + S-Adenosyl-homocysteine + H+ in the cytosol. DNA (cytosine-5-)-methyltransferase (EC 2.1.1.37), encoded by gob:Gobs_0756 or ank:AnaeK_3948.
- H2O + S-Adenosyl-homocysteine ⇌ Adenosine + Homocysteine in the cytosol. ADENOSYLHOMOCYSTEINASE-RXN (EC 3.3.1.1), encoded by tsm:ASU32_06720 or osp:Odosp_1429.
- Homocysteine + 5-Methyltetrahydropteroyltri-L-glutamate → L-Methionine + Tetrahydropteroyltri-L-glutamate in the cytosol. 5-Methyltetrahydropteroyltriglutamate---Homocysteine S-Methyltransferase (EC 2.1.1.14), encoded by erwi:GN242_08140 or gry:D7I44_01340.
- L-Cysteine + O-Acetyl-L-homoserine → Acetate + H+ + Cystathionine in the cytosol. O-Acetyl-L-Homoserine Succinate-Lyase (Adding Cysteine) (EC 2.5.1.48), encoded by tsm:ASU32_05750.
- Acetyl-CoA + L-Serine ⇌ CoA + O-Acetyl-L-serine in the cytosol. Serine Acetyltransferase (EC 2.3.1.30), encoded by mem:Memar_0453.
- H2S + O-Acetyl-L-serine → Acetate + L-Cysteine in the cytosol. Cysteine Synthase (EC 2.5.1.47, 2.5.1.65), encoded by pfla:Pflav_073950 or tsm:ASU32_03590 or nfa:PNF1_580.
- O2 + L-Cysteine ⇌ 3-Sulfinoalanine + H+ in the cytosol. Cysteine Dioxygenase (EC 1.13.11.20), encoded by pof:GS400_07530.
- 2-Oxoglutarate + 3-Sulfinoalanine ⇌ 3-Sulfinopyruvate + L-Glutamate in the cytosol. 3-Sulfino-L-Alanine:2-Oxoglutarate Aminotransferase (EC 2.6.1.1), encoded by dga:DEGR_18820.
- L-Cysteate + 2-Oxoglutarate ⇌ 3-Sulfopyruvate + L-Glutamate in the cytosol. L-Cysteate:2-oxoglutarate aminotransferase (EC 2.6.1.1), encoded by dga:DEGR_18820.
- L-Glutamate + Mercaptopyruvate ⇌ 2-Oxoglutarate + L-Cysteine in the cytosol. CGT (EC 2.6.1.1, 2.6.1.3), encoded by dga:DEGR_18820.
- methylthioribose-1-phosphate + Adenine → 5-Methylthioadenosine + Phosphate in the cytosol. S-Methyl-5'-Thioadenosine:Phosphate S-Methyl-5-Thio-Alpha-D-Ribosyl-Transferase (EC 2.4.2.28), encoded by tmr:Tmar_1098 or thef:E1B22_09150 or tsm:ASU32_02425.
- S-Adenosylmethioninamine + Putrescine ⇌ H+ + 5-Methylthioadenosine + Spermidine in the cytosol. Putrescine Aminopropyltransferase (EC 2.5.1.16), encoded by odi:ODI_R0484.
- Spermine + H+ + 5-Methylthioadenosine ⇌ Spermidine + S-Adenosylmethioninamine in the cytosol. S-Adenosylmethioninamine:Spermidine 3-Aminopropyltransferase (EC 2.5.1.16, 2.5.1.22), encoded by odi:ODI_R0484.
- L-Serine ⇌ Dehydroalanine + H2O in the cytosol. L-Serine hydro-lyase (deaminating) (EC 4.3.1.17), encoded by rha:RHA1_ro02934 or tsm:ASU32_01770.
- Mercaptopyruvate + Sulfite ⇌ Pyruvate + H2S2O3 in the cytosol. 3-Mercaptopyruvate:cyanide sulfurtransferase (EC 2.8.1.2), encoded by tsm:ASU32_20225 or tsm:ASU32_17890 or rop:ROP_30000 or tsm:ASU32_17370.

Subsystem: Cysteine and methionine metabolism